Pathway: Fanconi anemia pathway - Theobroma cacao (cacao)
KEGG pathway tcc03460
Organism: Theobroma cacao (cacao) (Eukaryotes > Plants > Eudicots > Mallow family)
Projected from a reference pathway through KEGG orthologs, so not all of it need apply to this organism.
Class: Genetic Information Processing > Replication and repair

The Fanconi anemia pathway is required for the efficient repair of damaged DNA, especially interstrand cross-links (ICLs). DNA ICL is directly recognized by FANCM and associated proteins, that recruit the FA core complex. The FA core complex monoubiquitinates FANCD2 and FANCI. The monoubiquitinated FANCD2/FANCI becomes an active form and interacts with a series of DNA repair proteins and facilitates downstream repair pathways. Fanconi anemia is caused by mutations in one of at least 13 FA genes and is characterized by congenital growth abnormalities, bone marrow failure and cancer predisposition.

Interactions and regulation (reference wiring, genes placed by orthology):
* Key: -> activation, -| inhibition, => induced expression, =| repressed expression, --- binding, -+- dissociation, ..> indirect effect, -/- lost interaction, ... state change.
* ATR phosphorylates FANCM and 18603531 [FANCI]
* FANCM --- 18605201 [APITD1]/18605001 [STRA13]
* LRS1 -| 18611356 [FANCL]
* EMB2423 -> ATR
* The complex of FANCM + 18611356 [FANCL] + UBC37 + 18605201 [APITD1]/18605001 [STRA13] ubiquitinates 18603531 [FANCI] and 18612304 [FANCD2]
* 18612304 [FANCD2] -> BRCA2B; 18602562 [FAN1]
* BRCA2B -> RAD51
* 18602562 [FAN1] -> the complex of MLH1 + PMS1
* the complex of RECQ4A/RECQL3 + RMI1 + 18590426 [RMI2] + TOP3A/LOC18602598 --- FANCM; RPA1A group (RPA1A, RPA70B, RPA2, RPA32B, 18606891 [RFA1], 18598253 [RPA3])
* 18591724 [BRIP1] --- BRCA2B
* 18591724 [BRIP1] -> the complex of MLH1 + PMS1
* BRCA2B -> RAD51C

Genes:
* ATR (18607481): serine/threonine-protein kinase ATR [K06640; EC 2.7.11.1]
* FANCM (18592978): uncharacterized LOC18592978 [K10896]
* 18605201: MHF histone-fold complex subunit 1 [K11511]
* 18605001: centromere protein X [K15360]
* EMB2423 (18605042): telomere length regulation protein TEL2 homolog [K11137]
* 18611356: E3 ubiquitin-protein ligase FANCL [K10606; EC 2.3.2.27]
* LRS1 (18600271): WD repeat-containing protein 48 [K15361]
* UBC37 (18588608): probable ubiquitin-conjugating enzyme E2 37 [K13960; EC 2.3.2.23]
* 18603531: Fanconi anemia group I protein homolog [K10895]
* 18612304: Fanconi anemia group D2 protein homolog [K10891]
* BRCA2B (18597460): protein BREAST CANCER SUSCEPTIBILITY 2 homolog B [K08775]
* RAD51C (18614322): DNA repair protein RAD51 homolog 3 [K10870]
* RAD51 (18588206): DNA repair protein RAD51 homolog [K04482]
* 18591724: Fanconi anemia group J protein [K15362; EC 5.6.2.3]
* 18602562: fanconi-associated nuclease 1 homolog [K15363; EC 3.1.21.-, 3.1.4.1]
* MLH1 (18593050): DNA mismatch repair protein MLH1 [K08734]
* PMS1 (18613541): DNA mismatch repair protein PMS1 [K10858]
* REV1 (18608025): DNA repair protein REV1 [K03515; EC 2.7.7.-]
* REV3 (18600364): DNA polymerase zeta catalytic subunit [K02350; EC 2.7.7.7]
* POLH (18607006): DNA polymerase eta [K03509; EC 2.7.7.7]
* 18608091: DNA polymerase kappa [K03511; EC 2.7.7.7]
* RMI1 (18605144): recQ-mediated genome instability protein 1 [K10990]
* 18590426: uncharacterized LOC18590426 [K15365]
* LOC18602598 (18602598): DNA topoisomerase 3-beta [K03165; EC 5.6.2.1]
* TOP3A (18611919): DNA topoisomerase 3-alpha [K03165; EC 5.6.2.1]
* RECQ4A (18607822): ATP-dependent DNA helicase Q-like 4A [K10901; EC 5.6.2.4]
* RECQL3 (18610689): ATP-dependent DNA helicase Q-like 3 [K10901; EC 5.6.2.4]
* RPA1A (18588315): replication protein A 70 kDa DNA-binding subunit A [K07466]
* RPA70B (18604843): replication protein A 70 kDa DNA-binding subunit B [K07466]
* 18606891: replication protein A 70 kDa DNA-binding subunit E [K07466]
* RPA2 (18587613): replication protein A 32 kDa subunit A [K10739]
* RPA32B (18589297): replication protein A 32 kDa subunit B [K10739]
* 18598253: replication protein A 14 kDa subunit B [K10740]
* MUS81 (18585749): crossover junction endonuclease MUS81 [K08991; EC 3.1.22.-]
* 18611715: crossover junction endonuclease EME1B [K10882; EC 3.1.22.-]
* UVH1 (18606146): DNA repair endonuclease UVH1 [K10848; EC 3.1.-.-]
* ERCC1 (18600419): DNA excision repair protein ERCC-1 [K10849]
* 18586108: structure-specific endonuclease subunit SLX1 [K15078; EC 3.6.1.-]
* 18591071: uncharacterized LOC18591071 [K15078; EC 3.6.1.-]
